Ommochrome biosynthesis in Apis cerana cerana

Class: Pigment biosynthesis. Proteins placed by automatic annotation (unreviewed entries).

Member: tryptophan 2,3-dioxygenase (EC 1.13.11.11). Genes: APICC_06330 (A0A2A3ES24)
  L-tryptophan + O2 = N-formyl-L-kynurenine [RHEA:24536]
